# Phenylalanine metabolism - Nitrosomonas europaea
KEGG pathway neu00360
Organism: Nitrosomonas europaea (Prokaryotes > Bacteria > Betaproteobacteria > Nitrosomonas)
Projected from a reference pathway through KEGG orthologs, so not all of it need apply to this organism.
Class: Metabolism > Amino acid metabolism

Reactions:
- Phenylpyruvate <=> L-Phenylalanine. L-Phenylalanine + 2-Oxoglutarate <=> Phenylpyruvate + L-Glutamate (R00694, EC 2.6.1.1, 2.6.1.9). Catalysed by aspartate aminotransferase: aatA (NE0786); histidinol-phosphate aminotransferase: hisC2 (NE0336), hisC1 (NE0647).
- D-Phenylalanine <=> Phenylpyruvate. D-Phenylalanine + 2-Oxoglutarate <=> Phenylpyruvate + D-Glutamate (R01582, EC 2.6.1.21). Catalysed by D-alanine transaminase: NE1486.
- Phenylethyl alcohol <=> Phenylacetaldehyde. Phenylethyl alcohol + NAD+ <=> Phenylacetaldehyde + NADH + H+ (R02611, EC 1.1.1.90). Catalysed by aryl-alcohol dehydrogenase: NE0742.
